Pathway: D-Amino acid metabolism - Egretta garzetta (little egret)
KEGG pathway egz00470
Organism: Egretta garzetta (little egret) (Eukaryotes > Animals > Birds > other Neoaves)
Derived from the reference map by orthology, which does not show that the pathway is active here.
Only part of this genome's gene assignments is listed here.
Class: Metabolism > Metabolism of other amino acids

[Reactions]
cis-4-Hydroxy-D-proline => 1-Pyrroline-4-hydroxy-2-carboxylate. cis-4-Hydroxy-D-proline + Oxygen <=> 1-Pyrroline-4-hydroxy-2-carboxylate + Hydrogen peroxide (R04221, EC 1.4.3.3). Catalysed by D-amino-acid oxidase: DAO (104123874).
D-Ornithine => 5-Amino-2-oxopentanoic acid. D-Ornithine + H2O + Oxygen <=> 5-Amino-2-oxopentanoic acid + Ammonia + Hydrogen peroxide (R02457, EC 1.4.3.3). Catalysed by D-amino-acid oxidase: DAO.
D-Arginine => 5-Guanidino-2-oxopentanoate. D-Arginine + H2O + Oxygen <=> 5-Guanidino-2-oxopentanoate + Ammonia + Hydrogen peroxide (R02923, EC 1.4.3.3). Catalysed by D-amino-acid oxidase: DAO.
D-Aspartate => Oxaloacetate. D-Aspartate + H2O + Oxygen <=> Oxaloacetate + Ammonia + Hydrogen peroxide (R00359, EC 1.4.3.1). Catalysed by D-aspartate oxidase: DDO (104131559).
D-Glutamine => D-Glutamate. D-Glutamine + H2O <=> D-Glutamate + Ammonia (R01579, EC 3.5.1.2). Catalysed by glutaminase: GLS (104130493).
D-Glutamate => 5-Oxo-D-proline. D-Glutamate <=> 5-Oxo-D-proline + H2O (R01583, EC 4.2.1.48). Catalysed by D-glutamate cyclase: DGLUCY (104135348).
L-Serine <=> D-Serine (R00589, EC 5.1.1.18). Catalysed by serine racemase: SRR (104131835).
D-Proline => 1-Pyrroline-2-carboxylate. D-Proline + Oxygen <=> 1-Pyrroline-2-carboxylate + Hydrogen peroxide (R02894, EC 1.4.3.3). Catalysed by D-amino-acid oxidase: DAO.
